L-arginine biosynthesis in Brumicola pallidula DSM 14239 = ACAM 615

Class: Amino-acid biosynthesis. Proteins placed by automatic annotation (unreviewed entries).

Sub-pathway: N(2)-acetyl-L-ornithine from L-glutamate
Step 1 of 4: amino-acid N-acetyltransferase (EC 2.3.1.1). Genes: argA (GPAL_1943, K6Y7U0)
  L-glutamate + acetyl-CoA = N-acetyl-L-glutamate + CoA + H(+) [RHEA:24292]
Step 2 of 4: acetylglutamate kinase (EC 2.7.2.8). Genes: argB (GPAL_1947, K6ZIV4)
  N-acetyl-L-glutamate + ATP = N-acetyl-L-glutamyl 5-phosphate + ADP [RHEA:14629]
Step 3 of 4: N-acetyl-gamma-glutamyl-phosphate reductase (EC 1.2.1.38). Genes: argC (GPAL_1948, K6Y7U4)
  N-acetyl-L-glutamate 5-semialdehyde + phosphate + NADP(+) = N-acetyl-L-glutamyl 5-phosphate + NADPH + H(+) [RHEA:21588]
Step 4 of 4: acetylornithine transaminase (EC 2.6.1.11). Genes: argD (GPAL_1869, K6ZZL8)
  N(2)-acetyl-L-ornithine + 2-oxoglutarate = N-acetyl-L-glutamate 5-semialdehyde + L-glutamate [RHEA:18049]

Sub-pathway: carbamoyl phosphate from bicarbonate
Step 1 of 1: carbamoyl-phosphate synthase (glutamine-hydrolyzing) (EC 6.3.5.5). Genes: carA (GPAL_1492, K6Y6F6)
  hydrogencarbonate + L-glutamine + 2 ATP + H2O = carbamoyl phosphate + L-glutamate + 2 ADP + phosphate + 2 H(+) [RHEA:18633]
  L-glutamine + H2O = L-glutamate + NH4(+) [RHEA:15889]
Step 1 of 1: carbamoyl-phosphate synthase (glutamine-hydrolyzing) (EC 6.3.5.5); carbamoyl-phosphate synthase (ammonia) (EC 6.3.4.16). Genes: carB (GPAL_1491, K6ZHI7)
  hydrogencarbonate + L-glutamine + 2 ATP + H2O = carbamoyl phosphate + L-glutamate + 2 ADP + phosphate + 2 H(+) [RHEA:18633]
  hydrogencarbonate + NH4(+) + 2 ATP = carbamoyl phosphate + 2 ADP + phosphate + 2 H(+) [RHEA:18029]

Sub-pathway: L-arginine from L-ornithine and carbamoyl phosphate
Step 2 of 3: argininosuccinate synthase (EC 6.3.4.5). Genes: argG (GPAL_1945, K6YY01)
  L-citrulline + L-aspartate + ATP = 2-(N(omega)-L-arginino)succinate + AMP + diphosphate + H(+) [RHEA:10932]
Step 3 of 3: argininosuccinate lyase (EC 4.3.2.1); amino-acid N-acetyltransferase (EC 2.3.1.1). Genes: argH (GPAL_1944, K6ZZY0)
  2-(N(omega)-L-arginino)succinate = fumarate + L-arginine [RHEA:24020]
  L-glutamate + acetyl-CoA = N-acetyl-L-glutamate + CoA + H(+) [RHEA:24292]

Not placed at a step:
Other members. Genes: argR (GPAL_2299, K7A0V5)
